A KEGG organism pathway
Organism: Clostridium innocuum (Prokaryotes > Bacteria > Clostridia > Clostridium)
Derived from the reference map by orthology, which does not show that the pathway is active here.

[Reactions]
  Glutathione => Cys-Gly + L-Glutamate. Glutathione + H2O <=> Cys-Gly + L-Glutamate (R00494, EC 3.4.19.13). Catalysed by gamma-glutamyltranspeptidase / glutathione hydrolase: G4D55_19900.
  Cys-Gly => Glycine + L-Cysteine. Cys-Gly + H2O <=> L-Cysteine + Glycine (R00899, EC 3.4.13.-). Catalysed by dipeptidase D: G4D55_13035.
  Glutathione + L-Amino acid => (5-L-Glutamyl)-L-amino acid + Cys-Gly. Glutathione + L-Amino acid <=> Cys-Gly + (5-L-Glutamyl)-L-amino acid (R01262, EC 2.3.2.2). Catalysed by gamma-glutamyltranspeptidase / glutathione hydrolase: G4D55_19900.
  R-S-Glutathione => R-S-Cysteinylglycine + L-Glutamate. R-S-Glutathione + H2O <=> R-S-Cysteinylglycine + L-Glutamate (R03916, EC 2.3.2.2). Catalysed by gamma-glutamyltranspeptidase / glutathione hydrolase: G4D55_19900.
  R-S-Cysteinylglycine => S-Substituted L-cysteine + Glycine. R-S-Cysteinylglycine + H2O <=> S-Substituted L-cysteine + Glycine (R04951, EC 3.4.13.-). Catalysed by dipeptidase D: G4D55_13035.
  NADP+ => NADPH. 6-Phospho-D-gluconate + NADP+ <=> D-Ribulose 5-phosphate + CO2 + NADPH + H+ (R01528, EC 1.1.1.44). Catalysed by 6-phosphogluconate dehydrogenase: gndA (G4D55_14530), gndA (G4D55_18925), gnd (G4D55_19075).
  NADP+ => NADPH. beta-D-Glucose 6-phosphate + NADP+ <=> D-Glucono-1,5-lactone 6-phosphate + NADPH + H+ (R02736, EC 1.1.1.363, 1.1.1.49). Catalysed by glucose-6-phosphate 1-dehydrogenase: zwf (G4D55_14525).

[Compounds on the reference map, across all species]
NADPH; NADP+; Acetyl-CoA; L-Glutamate; Glycine; Glutathione; Ascorbate; L-Ornithine; L-Cysteine; Glutathione disulfide; Putrescine; L-Amino acid; Spermidine; gamma-L-Glutamyl-L-cysteine; Spermine; RX; Cys-Gly; Cadaverine; 5-Oxoproline; Trypanothione; R-S-Glutathione; Trypanothione disulfide; Bis-gamma-glutamylcystine; (5-L-Glutamyl)-L-amino acid; Dehydroascorbate; S-Substituted L-cysteine; S-Substituted N-acetyl-L-cysteine; R-S-Cysteinylglycine; Glutathionylspermidine; Glutathionylspermine; Bis(glutathionyl)spermine; Bis(glutathionyl)spermine disulfide; Aminopropylcadaverine; Glutathionylaminopropylcadaverine; Homotrypanothione; Homotrypanothione disulfide; Tryparedoxin; Tryparedoxin disulfide

Name of this pathway: Glutathione metabolism - Clostridium innocuum
KEGG pathway ciu00480
Class: Metabolism > Metabolism of other amino acids

[Related pathways]
  Arginine biosynthesis; Alanine, aspartate and glutamate metabolism; Cysteine and methionine metabolism; Taurine and hypotaurine metabolism; Cyanoamino acid metabolism
